Organism: Prunus avium
Source: SweetcherryCyc enzyme list, placed on PMN pathways by enzyme name (computationally predicted pathway/genome database)

Steps:
1. hν [cytosol] + a reduced plastocyanin [in] + an oxidized ferredoxin [iron-sulfur] cluster [out] => an oxidized plastocyanin [in] + a reduced ferredoxin [iron-sulfur] cluster [out] (EC 1.97.1.12)
   enzyme: photosystem I, encoded by PAV_SC0000744.1_G390.1.MK, PAV_SC0000787.1_G240.1.MK, PAV_SC0000823.1_G160.1.MK, PAV_SC0001046.1_G280.1.MK, PAV_SC0001392.1_G330.1.MK, PAV_SC0002319.1_G100.1.MK, PAV_SC0000481.1_G240.1.MK, PAV_SC0004109.1_G010.1.MK
   follows step 3
2. 2 reduced ferredoxin [iron-sulfur] cluster [out] + 6 H+ [out] + a plastoquinone => 4 H+ + 2 oxidized ferredoxin [iron-sulfur] cluster [out] + a plastoquinol (EC 7.1.1.10)
   no enzyme is linked to this step in the database
3. a plastoquinol + 2 oxidized plastocyanin [in] + 2 H+ [out] => a plastoquinone + 4 H+ [in] + 2 reduced plastocyanin [in] (EC 7.1.1.6)
   enzyme: plastoquinol-plastocyanin reductase, encoded by PAV_SC0001862.1_G230.1.MK, PAV_SC0002360.1_G860.1.MK

Genes (10): PSAL, PSAN, PSAF, PAV_SC0001046.1_G280.1.MK, PSAG, PAV_SC0002319.1_G100.1.MK, PAV_SC0000481.1_G240.1.MK, PSAO, PAV_SC0001862.1_G230.1.MK, PAV_SC0002360.1_G860.1.MK

This is the pathway cyclic electron flow

Identifier: PWY-8270
Pathway class: Electron Transfer Chains; Photosynthesis
Expected taxonomic range: Cyanobacteriota; Dictyochophyceae; Glaucocystophyceae; Chlorarachniophyceae; Raphidophyceae; Eustigmatophyceae; Dinophyceae; Chromerida; Bacillariophyta; Cryptophyta; Haptophyceae; Xanthophyceae; Chlorophyta; Euglenozoa; Rhodophyta; Phaeophyceae; Chrysophyceae; Bacteria; Viridiplantae

Summary (from the reference record of this pathway):
The aerobic photosynthesis pathway generates two main products: proton motive force (which is translated to ATP production by ATP synthase) and NADPH. When the ATP supply drops and the level of NADPH rises, plant chloroplasts and cyanobacteria can shift to an alternative pathway that bypasses photosystem II, called "cyclic electron flow". In this pathway the electrons generated by photosystem I are transferred to ferredoxin, just like they are in regular photosynthesis. However, instead of transferring those electrons to EC 1.18.1.2, which results in NADPH production, the ferredoxin transfers the electrons to the NDH-1 complex, which returns them to the plastoquinone pool. Plastoquinol delivers the elelctrons to EC 7.1.1.6 (known better as the cytochrome b6f complex), which generates proton motive force due to the Q-cycle and transfers the electrons to plastocyanin. Plastocyanin delivers the electron back to photosystem I, closing the cycle. The truncated cycle bypasses NADPH production, but generates ATP due to the proton motive force generated by EC 7.1.1.6.
